Glycolysis in Acetobacter oryzoeni

Class: Carbohydrate degradation. Proteins placed by automatic annotation (unreviewed entries).

Sub-pathway: D-glyceraldehyde 3-phosphate and glycerone phosphate from D-glucose
Step 2 of 4: glucose-6-phosphate isomerase (EC 5.3.1.9). Genes: tal (EOV40_010890, A0A5B9GK46)
  alpha-D-glucose 6-phosphate = beta-D-fructose 6-phosphate [RHEA:11816]

Sub-pathway: D-glyceraldehyde 3-phosphate from glycerone phosphate
Step 1 of 1: triose-phosphate isomerase (EC 5.3.1.1). Genes: tpiA (EOV40_005675, A0A5B9GNR0)
  D-glyceraldehyde 3-phosphate = dihydroxyacetone phosphate [RHEA:18585]

Sub-pathway: pyruvate from D-glyceraldehyde 3-phosphate
Step 2 of 5: phosphoglycerate kinase (EC 2.7.2.3). Genes: pgk (EOV40_000400, A0A5B9GGF5)
  (2R)-3-phosphoglycerate + ATP = (2R)-3-phospho-glyceroyl phosphate + ADP [RHEA:14801]
Step 3 of 5: phosphoglycerate mutase (2,3-diphosphoglycerate-dependent) (EC 5.4.2.11); phosphoglycerate mutase (2,3-diphosphoglycerate-independent) (EC 5.4.2.12). Genes: gpmI (EOV40_004475, A0A5B9GJX0)
  (2R)-2-phosphoglycerate = (2R)-3-phosphoglycerate [RHEA:15901]
Step 4 of 5: phosphopyruvate hydratase (EC 4.2.1.11). Genes: eno (EOV40_005045, A0A5B9GGL5)
  (2R)-2-phosphoglycerate = phosphoenolpyruvate + H2O [RHEA:10164]
Step 5 of 5: pyruvate kinase (EC 2.7.1.40). Genes: pyk (EOV40_002855, A0A5B9GF47)
  pyruvate + ATP = phosphoenolpyruvate + ADP + H(+) [RHEA:18157]
